Porphyrin metabolism - Bacillus atrophaeus
KEGG pathway bae00860
Organism: Bacillus atrophaeus (Prokaryotes > Bacteria > Bacilli > Bacillus)
Derived from the reference map by orthology, which does not show that the pathway is active here.
Class: Metabolism > Metabolism of cofactors and vitamins

[Heme biosynthesis, bacteria, glutamyl-tRNA => coproporphyrin III => heme (module M00926, complete in this genome)]
1) L-Glutamyl-tRNA(Glu) => (S)-4-Amino-5-oxopentanoate. L-Glutamyl-tRNA(Glu) + NADPH + H+ <=> (S)-4-Amino-5-oxopentanoate + tRNA(Glu) + NADP+ (R04109, EC 1.2.1.70). Catalysed by glutamyl-tRNA reductase: hemA (BATR1942_11855).
2) (S)-4-Amino-5-oxopentanoate => 5-Aminolevulinate. 5-Aminolevulinate <=> (S)-4-Amino-5-oxopentanoate (R02272, EC 5.4.3.8). Catalysed by glutamate-1-semialdehyde 2,1-aminomutase: BATR1942_11830, BATR1942_01930.
3) 5-Aminolevulinate => Porphobilinogen. 2 5-Aminolevulinate <=> Porphobilinogen + 2 H2O (R00036, EC 4.2.1.24). Catalysed by porphobilinogen synthase: BATR1942_11835.
4) Porphobilinogen => Hydroxymethylbilane. 4 Porphobilinogen + H2O <=> Hydroxymethylbilane + 4 Ammonia (R00084, EC 2.5.1.61). Catalysed by hydroxymethylbilane synthase: hemC (BATR1942_11845).
5) Hydroxymethylbilane => Uroporphyrinogen III. Hydroxymethylbilane <=> Uroporphyrinogen III + H2O (R03165, EC 4.2.1.75). Catalysed by uroporphyrinogen-III synthase: hemD (BATR1942_03780), BATR1942_11840; uroporphyrinogen III methyltransferase / synthase: BATR1942_20300.
6) Uroporphyrinogen III => Coproporphyrinogen III. Uroporphyrinogen III <=> Coproporphyrinogen III + 4 CO2 (R03197, EC 4.1.1.37). Catalysed by uroporphyrinogen decarboxylase: hemE (BATR1942_02685).
7) Coproporphyrinogen III => Coproporphyrin III. Coproporphyrinogen III + 3 Oxygen <=> Coproporphyrin III + 3 Hydrogen peroxide (R04178, EC 1.3.3.15). Catalysed by protoporphyrinogen/coproporphyrinogen III oxidase: BATR1942_02695.
8) Coproporphyrin III => Fe-coproporphyrin III. Fe-coproporphyrin III + 2 H+ <=> Coproporphyrin III + Fe2+ (R11329, EC 4.99.1.9). Catalysed by protoporphyrin/coproporphyrin ferrochelatase: BATR1942_02690.
9) Fe-coproporphyrin III => Heme. Fe-coproporphyrin III + 2 Hydrogen peroxide <=> Heme + 2 CO2 + 4 H2O (R11522, EC 1.3.98.5). Catalysed by hydrogen peroxide-dependent heme synthase: BATR1942_16800.

[Siroheme biosynthesis, glutamyl-tRNA => siroheme (module M00846, complete in this genome)]
1) L-Glutamyl-tRNA(Glu) => (S)-4-Amino-5-oxopentanoate. Reaction R04109 (hemA), as in step 1 of module M00926.
2) (S)-4-Amino-5-oxopentanoate => 5-Aminolevulinate. Reaction R02272 (BATR1942_11830, BATR1942_01930), as in step 2 of module M00926.
3) 5-Aminolevulinate => Porphobilinogen. Reaction R00036 (BATR1942_11835), as in step 3 of module M00926.
4) Porphobilinogen => Hydroxymethylbilane. Reaction R00084 (hemC), as in step 4 of module M00926.
5) Hydroxymethylbilane => Uroporphyrinogen III. Reaction R03165 (hemD, BATR1942_11840, BATR1942_20300), as in step 5 of module M00926.
6) Uroporphyrinogen III => Precorrin 2. 2 S-Adenosyl-L-methionine + Uroporphyrinogen III <=> 2 S-Adenosyl-L-homocysteine + Precorrin 2 (R03194, EC 2.1.1.107). Catalysed by uroporphyrin-III C-methyltransferase: BATR1942_05600; uroporphyrinogen III methyltransferase / synthase: BATR1942_20300.
7) Precorrin 2 => Sirohydrochlorin. Precorrin 2 + NAD+ <=> Sirohydrochlorin + NADH + H+ (R03947, EC 1.3.1.76). Catalysed by precorrin-2 dehydrogenase: BATR1942_05610.
8) Sirohydrochlorin => Siroheme. Siroheme + 2 H+ <=> Fe2+ + Sirohydrochlorin (R02864, EC 4.99.1.4). Catalysed by sirohydrochlorin ferrochelatase: BATR1942_05605.

[Heme biosynthesis, plants and bacteria, glutamate => heme (module M00121, partly present)]
1) L-Glutamate => L-Glutamyl-tRNA(Glu). Reaction R05578. No gene is listed for this step.
2) L-Glutamyl-tRNA(Glu) => (S)-4-Amino-5-oxopentanoate. Reaction R04109 (hemA), as in step 1 of module M00926.
3) (S)-4-Amino-5-oxopentanoate => 5-Aminolevulinate. Reaction R02272 (BATR1942_11830, BATR1942_01930), as in step 2 of module M00926.
4) 5-Aminolevulinate => Porphobilinogen. Reaction R00036 (BATR1942_11835), as in step 3 of module M00926.
5) Porphobilinogen => Hydroxymethylbilane. Reaction R00084 (hemC), as in step 4 of module M00926.
6) Hydroxymethylbilane => Uroporphyrinogen III. Reaction R03165 (hemD, BATR1942_11840, BATR1942_20300), as in step 5 of module M00926.
7) Uroporphyrinogen III => Coproporphyrinogen III. Reaction R03197 (hemE), as in step 6 of module M00926.
8) Coproporphyrinogen III => Protoporphyrinogen IX. Coproporphyrinogen III + 2 S-Adenosyl-L-methionine <=> Protoporphyrinogen IX + 2 CO2 + 2 L-Methionine + 2 5'-Deoxyadenosine (R06895, EC 1.3.98.3). Catalysed by oxygen-independent coproporphyrinogen III oxidase: BATR1942_02535, BATR1942_11060.
9) Protoporphyrinogen IX => Protoporphyrin. Protoporphyrinogen IX + 3 Oxygen <=> Protoporphyrin + 3 Hydrogen peroxide (R03222, EC 1.3.3.4). Catalysed by protoporphyrinogen/coproporphyrinogen III oxidase: BATR1942_02695.
10) Protoporphyrin => Heme. Protoporphyrin + Fe2+ <=> Heme + 2 H+ (R00310, EC 4.98.1.1). Catalysed by protoporphyrin/coproporphyrin ferrochelatase: BATR1942_02690.

[Further reactions]
  Cob(II)yrinate a,c diamide => Adenosyl cobyrinate a,c diamide. 2 ATP + 2 Cob(II)yrinate a,c diamide + [Reduced NADPH---hemoprotein reductase] <=> 2 Triphosphate + 2 Adenosyl cobyrinate a,c diamide + [Oxidized NADPH---hemoprotein reductase] (R12184, EC 2.5.1.17). Catalysed by cob(I)alamin adenosyltransferase: BATR1942_14495.
  Cob(I)yrinate a,c diamide => Adenosyl cobyrinate a,c diamide. Cob(I)yrinate a,c diamide + ATP <=> Adenosyl cobyrinate a,c diamide + Triphosphate (R05220, EC 2.5.1.17). Catalysed by cob(I)alamin adenosyltransferase: BATR1942_14495.
  Uroporphyrinogen I => Coproporphyrinogen I. Uroporphyrinogen I <=> Coproporphyrinogen I + 4 CO2 (R04972, EC 4.1.1.37). Catalysed by uroporphyrinogen decarboxylase: hemE.
  Heme => Heme O. Heme + H2O + trans,trans-Farnesyl diphosphate <=> Heme O + Diphosphate (R07411, EC 2.5.1.141). Catalysed by heme o synthase: BATR1942_03030, BATR1942_05215.
  Heme O => Heme A. Heme O + H2O + 2 Acceptor <=> Heme A + 2 Reduced acceptor (R07412, EC 1.17.99.9). Catalysed by heme a synthase: BATR1942_05210.
  Heme => 5-Oxo-delta-bilirubin + Fe2+. Heme + 5 Reduced acceptor + 4 Oxygen <=> 5-Oxo-delta-bilirubin + Fe2+ + Formaldehyde + 5 Acceptor + 4 H2O (R10468, EC 1.14.99.48). Catalysed by heme oxygenase (staphylobilin-producing): BATR1942_01160.
  Cob(I)alamin => Cobamide coenzyme. ATP + Cob(I)alamin <=> Triphosphate + Cobamide coenzyme (R01492, EC 2.5.1.17). Catalysed by cob(I)alamin adenosyltransferase: BATR1942_14495.
  Cobinamide => Adenosyl cobinamide. ATP + Cobinamide <=> Triphosphate + Adenosyl cobinamide (R07268, EC 2.5.1.17). Catalysed by cob(I)alamin adenosyltransferase: BATR1942_14495.

[Modules complete in this genome]
  Siroheme biosynthesis, glutamyl-tRNA => siroheme (M00846)
  Heme biosynthesis, bacteria, glutamyl-tRNA => coproporphyrin III => heme (M00926)
